Organism: Solanum tuberosum
Source: MapMan bin assignment (Mercator4 v7, UniTato)

Genes assigned to this bin (1):
- Soltu.DM.06G028740

MapMan bin: 18 > 3 > 3 > 1 > 1
Identifier: 18.3.3.1.1
Parent bin: Protein modification > lipidation > Cys-linked prenylation > type-I protein prenyltransferase heterodimer
